L-isoleucine biosynthesis in Phreatobacter cathodiphilus

Class: Amino-acid biosynthesis. Proteins placed by automatic annotation (unreviewed entries).

Sub-pathway: 2-oxobutanoate from L-threonine
Step 1 of 1: threonine ammonia-lyase (EC 4.3.1.19). Genes: ilvA (C6569_21350, A0A2S0NGT0)
  L-threonine = 2-oxobutanoate + NH4(+) [RHEA:22108]

Sub-pathway: 2-oxobutanoate from pyruvate
Step 1 of 3: (R)-citramalate synthase (EC 2.3.3.21). Genes: C6569_04045 (A0A2S0N8P9)
  pyruvate + acetyl-CoA + H2O = (3R)-citramalate + CoA + H(+) [RHEA:19045]

Sub-pathway: L-isoleucine from 2-oxobutanoate
Step 1 of 4: acetolactate synthase (EC 2.2.1.6). Genes: C6569_01200 (A0A2S0N6M2), C6569_01185 (A0A2S0N707)
  2 pyruvate + H(+) = (2S)-2-acetolactate + CO2 [RHEA:25249]
Step 2 of 4: ketol-acid reductoisomerase (NADP(+)) (EC 1.1.1.86); ketol-acid reductoisomerase [NAD(P)(+)] (EC 1.1.1.383). Genes: ilvC (C6569_01170, A0A2S0N6K6)
  (2R)-2,3-dihydroxy-3-methylbutanoate + NADP(+) = (2S)-2-acetolactate + NADPH + H(+) [RHEA:22068]
  (2R,3R)-2,3-dihydroxy-3-methylpentanoate + NADP(+) = (S)-2-ethyl-2-hydroxy-3-oxobutanoate + NADPH + H(+) [RHEA:13493]
Step 3 of 4: dihydroxy-acid dehydratase (EC 4.2.1.9). Genes: ilvD (C6569_09840, A0A2S0NB13)
  (2R)-2,3-dihydroxy-3-methylbutanoate = 3-methyl-2-oxobutanoate + H2O [RHEA:24809]
  (2R,3R)-2,3-dihydroxy-3-methylpentanoate = (S)-3-methyl-2-oxopentanoate + H2O [RHEA:27694]
Step 3 of 4: dihydroxy-acid dehydratase (EC 4.2.1.9). Genes: ilvD (C6569_08265, A0A2S0NAL5)
  (2R,3R)-2,3-dihydroxy-3-methylpentanoate = (S)-3-methyl-2-oxopentanoate + H2O [RHEA:27694]
  (2R)-2,3-dihydroxy-3-methylbutanoate = 3-methyl-2-oxobutanoate + H2O [RHEA:24809]
Step 4 of 4: branched-chain-amino-acid transaminase (EC 2.6.1.42). Genes: ilvE (C6569_07020, A0A2S0NA74)
  L-leucine + 2-oxoglutarate = 4-methyl-2-oxopentanoate + L-glutamate [RHEA:18321]
  L-isoleucine + 2-oxoglutarate = (S)-3-methyl-2-oxopentanoate + L-glutamate [RHEA:24801]
  L-valine + 2-oxoglutarate = 3-methyl-2-oxobutanoate + L-glutamate [RHEA:24813]
